# Amino acid metabolism > degradation > cysteine > sulfur dioxygenase

Organism: Magnolia biondii
Source: MapMan bin assignment (PLAZA 5.0)

Genes assigned to this bin (3):
- MBI07_g26365_MAGBIO
- MBI10_g02223_MAGBIO
- MBI10_g05866_MAGBIO

Identifier: 4.2.6.2
Parent bin: Amino acid metabolism > degradation > cysteine
